UDP-alpha-D-glucuronate biosynthesis in Hydrogenothermus marinus

Class: Nucleotide-sugar biosynthesis. Proteins placed by automatic annotation (unreviewed entries).

Sub-pathway: UDP-alpha-D-glucuronate from UDP-alpha-D-glucose
Step 1 of 1: UDP-glucose 6-dehydrogenase (EC 1.1.1.22). Genes: CLV39_0088 (A0A3M0BSI7)
  UDP-alpha-D-glucose + 2 NAD(+) + H2O = UDP-alpha-D-glucuronate + 2 NADH + 3 H(+) [RHEA:23596]
